A KEGG organism pathway
Organism: Lolium rigidum (rigid ryegrass) (Eukaryotes > Plants > Monocots > Grass family)
Derived from the reference map by orthology, which does not show that the pathway is active here.

## Reaction sequence 1
Step 1: Uracil <=> 5,6-Dihydrouracil. 5,6-Dihydrouracil + NADP+ <=> Uracil + NADPH + H+ (R00978, EC 1.3.1.2). Catalysed by dihydropyrimidine dehydrogenase (NADP+): 124693084.
Step 2: 5,6-Dihydrouracil <=> 3-Ureidopropionate. 5,6-Dihydrouracil + H2O <=> 3-Ureidopropionate (R02269, EC 3.5.2.2). Catalysed by dihydropyrimidinase: 124662920.
Step 3: 3-Ureidopropionate => beta-Alanine. 3-Ureidopropionate + H2O <=> beta-Alanine + CO2 + Ammonia (R00905, EC 3.5.1.6). Catalysed by beta-ureidopropionase: 124677047.
Step 4: New starting compound: Thymine <=> (R)-5,6-Dihydrothymine. (R)-5,6-Dihydrothymine + NADP+ <=> Thymine + NADPH + H+ (R01415, EC 1.3.1.2). Catalysed by dihydropyrimidine dehydrogenase (NADP+): 124693084.
Step 5: (R)-5,6-Dihydrothymine <=> (R)-3-Ureidoisobutyrate. (R)-5,6-Dihydrothymine + H2O <=> (R)-3-Ureidoisobutyrate (R03055, EC 3.5.2.2). Catalysed by dihydropyrimidinase: 124662920.
Step 6: (R)-3-Ureidoisobutyrate => (R)-3-Amino-2-methylpropanoate. (R)-3-Ureidoisobutyrate + H2O <=> (R)-3-Amino-2-methylpropanoate + CO2 + Ammonia (R04666, EC 3.5.1.6). Catalysed by beta-ureidopropionase: 124677047.

## Reaction sequence 2
Step 1: UDP => dUDP. dUDP + Thioredoxin disulfide + H2O <=> Thioredoxin + UDP (R02018, EC 1.17.4.1). Catalysed by ribonucleoside-diphosphate reductase subunit M1: 124681805, 124669991, 124688827, 124688835; ribonucleoside-diphosphate reductase subunit M2: 124678627, 124673029, 124675296.
Step 2: dUDP <=> dUTP. ATP + dUDP <=> ADP + dUTP (R02331, EC 2.7.4.6). Catalysed by nucleoside-diphosphate kinase: 124652387, 124654352, 124670324, 124708896, 124648080.
Step 3: dUTP => dUMP. dUTP + H2O <=> dUMP + Diphosphate (R02100, EC 3.6.1.23). Catalysed by dUTP diphosphatase: 124699975, 124700049, 124655600, 124655835.
Step 4: dUMP => dTMP. dUMP + 5,10-Methylenetetrahydrofolate <=> Dihydrofolate + dTMP (R02101, EC 2.1.1.45). Catalysed by dihydrofolate reductase / thymidylate synthase: 124651986, 124653628, 124669467, 124672258, 124686829, 124686834.
Step 5: dTMP => dTDP. ATP + dTMP <=> ADP + dTDP (R02094, EC 2.7.4.9). Catalysed by dTMP kinase: 124673511, 124673512.
Step 6: dTDP <=> dTTP. ATP + dTDP <=> ADP + dTTP (R02093, EC 2.7.4.6). Catalysed by nucleoside-diphosphate kinase: 124652387, 124654352, 124670324, 124708896, 124648080.

## Reaction sequence 3
Step 1: UMP <=> UDP. ATP + UMP <=> ADP + UDP (R00158, EC 2.7.4.14, 2.7.4.22). Catalysed by uridylate kinase: 124662110, 124662232; UMP-CMP kinase: 124665642, 124671229, 124671524, 124671539, 124673808, 124660992, 124674970, 124675124, 124676487.
Step 2: UDP <=> UTP. ATP + UDP <=> ADP + UTP (R00156, EC 2.7.4.6). Catalysed by nucleoside-diphosphate kinase: 124652387, 124654352, 124670324, 124708896, 124648080.
Step 3: UTP => CTP. ATP + UTP + Ammonia <=> ADP + Orthophosphate + CTP (R00571, EC 6.3.4.2). Catalysed by CTP synthase: 124651223, 124652214, 124667499, 124702856, 124660484, 124706956, 124706967, 124707069, 124649432. Alternatively: ATP + UTP + L-Glutamine + H2O <=> ADP + Orthophosphate + CTP + L-Glutamate (R00573, EC 6.3.4.2). Catalysed by CTP synthase: 124651223, 124652214, 124667499, 124702856, 124660484, 124706956, 124706967, 124707069, 124649432.
Step 4: CTP <=> CDP. ATP + CDP <=> ADP + CTP (R00570, EC 2.7.4.6). Catalysed by nucleoside-diphosphate kinase: 124652387, 124654352, 124670324, 124708896, 124648080.

## Reaction sequence 4
Step 1: ADP => dADP. dADP + Thioredoxin disulfide + H2O <=> Thioredoxin + ADP (R02017, EC 1.17.4.1). Catalysed by ribonucleoside-diphosphate reductase subunit M1: 124681805, 124669991, 124688827, 124688835; ribonucleoside-diphosphate reductase subunit M2: 124678627, 124673029, 124675296.
Step 2: dADP => dATP. ATP + dADP <=> ADP + dATP (R01137, EC 2.7.4.6). Catalysed by nucleoside-diphosphate kinase: 124652387, 124654352, 124670324, 124708896, 124648080.
Step 3: New starting compound: GDP => dGDP. dGDP + Thioredoxin disulfide + H2O <=> GDP + Thioredoxin (R02019, EC 1.17.4.1). Catalysed by ribonucleoside-diphosphate reductase subunit M1: 124681805, 124669991, 124688827, 124688835; ribonucleoside-diphosphate reductase subunit M2: 124678627, 124673029, 124675296.
Step 4: dGDP => dGTP. ATP + dGDP <=> ADP + dGTP (R01857, EC 2.7.4.6). Catalysed by nucleoside-diphosphate kinase: 124652387, 124654352, 124670324, 124708896, 124648080.
Step 5: New starting compound: CDP => dCDP. dCDP + Thioredoxin disulfide + H2O <=> Thioredoxin + CDP (R02024, EC 1.17.4.1). Catalysed by ribonucleoside-diphosphate reductase subunit M1: 124681805, 124669991, 124688827, 124688835; ribonucleoside-diphosphate reductase subunit M2: 124678627, 124673029, 124675296.
Step 6: dCDP <=> dCTP. ATP + dCDP <=> ADP + dCTP (R02326, EC 2.7.4.6). Catalysed by nucleoside-diphosphate kinase: 124652387, 124654352, 124670324, 124708896, 124648080.
Step 7: New starting compound: UDP => dUDP. Reaction R02018 (124681805, 124669991, 124688827, 124688835, 124678627, 124673029, 124675296), as in step 1 of reaction sequence 2.
Step 8: dUDP <=> dUTP. Reaction R02331 (124652387, 124654352, 124670324, 124708896, 124648080), as in step 2 of reaction sequence 2.

## Further reactions
- L-Glutamine => Carbamoyl phosphate. 2 ATP + L-Glutamine + HCO3- + H2O <=> 2 ADP + Orthophosphate + L-Glutamate + Carbamoyl phosphate (R00575, EC 6.3.5.5). Catalysed by carbamoyl-phosphate synthase large subunit: 124660418; carbamoyl-phosphate synthase small subunit: 124653432, 124654494.
- Carbamoyl phosphate => N-Carbamoyl-L-aspartate. Carbamoyl phosphate + L-Aspartate <=> Orthophosphate + N-Carbamoyl-L-aspartate (R01397, EC 2.1.3.2). Catalysed by aspartate carbamoyltransferase catalytic subunit: 124682629, 124682822.
- N-Carbamoyl-L-aspartate <=> (S)-Dihydroorotate. (S)-Dihydroorotate + H2O <=> N-Carbamoyl-L-aspartate (R01993, EC 3.5.2.3). Catalysed by dihydroorotase: 124665289.
- (S)-Dihydroorotate <=> Orotate. (S)-Dihydroorotate + Quinone <=> Orotate + Hydroquinone (R01868, EC 1.3.5.2). Catalysed by dihydroorotate dehydrogenase: 124676786, 124671091, 124674041.
- Orotate + 5-Phospho-alpha-D-ribose 1-diphosphate <=> Orotidine 5'-phosphate. Orotidine 5'-phosphate + Diphosphate <=> Orotate + 5-Phospho-alpha-D-ribose 1-diphosphate (R01870, EC 2.4.2.10). Catalysed by uridine monophosphate synthetase: 124665767, 124665768, 124667189, 124667248.
- Orotidine 5'-phosphate => UMP. Orotidine 5'-phosphate <=> UMP + CO2 (R00965, EC 4.1.1.23). Catalysed by uridine monophosphate synthetase: 124665767, 124665768, 124667189, 124667248.
- Uracil => UMP. UMP + Diphosphate <=> Uracil + 5-Phospho-alpha-D-ribose 1-diphosphate (R00966, EC 2.4.2.9). Catalysed by uracil phosphoribosyltransferase: 124707574, 124707589, 124647145, 124647353.
- UMP => Uridine. UMP + H2O <=> Uridine + Orthophosphate (R00963, EC 3.1.3.5). Catalysed by 5'/3'-nucleotidase: 124665406, 124677566.
- Uridine => UMP. ATP + Uridine <=> ADP + UMP (R00964, EC 2.7.1.48). Catalysed by uridine kinase: 124692156, 124651416, 124692965, 124652073, 124703546, 124660182.
- Uracil <=> Pseudouridine 5'-phosphate. Uracil + D-Ribose 5-phosphate <=> Pseudouridine 5'-phosphate + H2O (R01055, EC 4.2.1.70). Catalysed by pseudouridylate synthase: 124652959.
- Uridine => UMP. UTP + Uridine <=> UDP + UMP (R00967). Catalysed by uridine kinase: 124692156, 124651416, 124692965, 124652073, 124703546, 124660182.
- Uridine => UMP. GTP + Uridine <=> GDP + UMP (R00968, EC 2.7.1.48). Catalysed by uridine kinase: 124692156, 124651416, 124692965, 124652073, 124703546, 124660182.
- Uridine => UMP. ITP + Uridine <=> IDP + UMP (R00970). Catalysed by uridine kinase: 124692156, 124651416, 124692965, 124652073, 124703546, 124660182.
- Uridine => Uracil. Uridine + H2O <=> Uracil + D-Ribose (R01080, EC 3.2.2.3). Catalysed by uridine nucleosidase: 124665717, 124654591, 124660630, 124664262.
- Uridine => UMP. dGTP + Uridine <=> dGDP + UMP (R01880). Catalysed by uridine kinase: 124692156, 124651416, 124692965, 124652073, 124703546, 124660182.
- Uridine => UMP. dTTP + Uridine <=> dTDP + UMP (R02097). Catalysed by uridine kinase: 124692156, 124651416, 124692965, 124652073, 124703546, 124660182.
- Uridine => UMP. dCTP + Uridine <=> dCDP + UMP (R02327). Catalysed by uridine kinase: 124692156, 124651416, 124692965, 124652073, 124703546, 124660182.
- Uridine => UMP. dUTP + Uridine <=> dUDP + UMP (R02332). Catalysed by uridine kinase: 124692156, 124651416, 124692965, 124652073, 124703546, 124660182.
- UDP => UMP. UDP + H2O <=> UMP + Orthophosphate (R00155, EC 3.6.1.5). Catalysed by apyrase: 124682549, 124702510; apyrase: 124649809, 124681545, 124702375, 124672972, 124673422, 124674141, 124675726, 124647286, 124649011.
- dUMP => dUDP. ATP + dUMP <=> ADP + dUDP (R02098, EC 2.7.4.9). Catalysed by dTMP kinase: 124673511, 124673512.
- dUMP => Deoxyuridine. dUMP + H2O <=> Deoxyuridine + Orthophosphate (R02102, EC 3.1.3.5, 3.1.3.89). Catalysed by 5'/3'-nucleotidase: 124665406, 124677566; 5'-deoxynucleotidase: 124691843, 124665503, 124674340, 124687987.
- Deoxyuridine => dUMP. ATP + Deoxyuridine <=> ADP + dUMP (R02099, EC 2.7.1.21). Catalysed by thymidine kinase: 124698677, 124703436.
- dTMP => Thymidine. dTMP + H2O <=> Thymidine + Orthophosphate (R01569, EC 3.1.3.5, 3.1.3.89). Catalysed by 5'/3'-nucleotidase: 124665406, 124677566; 5'-deoxynucleotidase: 124691843, 124665503, 124674340, 124687987.
- Thymidine => dTMP. ATP + Thymidine <=> ADP + dTMP (R01567, EC 2.7.1.21). Catalysed by thymidine kinase: 124698677, 124703436.
- dTDP => dTMP. dTDP + H2O <=> dTMP + Orthophosphate (R02092, EC 3.6.1.5). Catalysed by apyrase: 124682549, 124702510; apyrase: 124649809, 124681545, 124702375, 124672972, 124673422, 124674141, 124675726, 124647286, 124649011.
- dTTP => dTDP. dTTP + H2O <=> dTDP + Orthophosphate (R02095, EC 3.6.1.5). Catalysed by apyrase: 124682549, 124702510; apyrase: 124649809, 124681545, 124702375, 124672972, 124673422, 124674141, 124675726, 124647286, 124649011.
- dTTP => dTMP. dTTP + H2O <=> dTMP + Diphosphate (R11323, EC 3.6.1.9). Catalysed by ectonucleotide pyrophosphatase/phosphodiesterase family member 1/3: 124664908, 124678945, 124670070, 124670147.
- UTP => UDP. UTP + H2O <=> UDP + Orthophosphate (R00159, EC 3.6.1.5). Catalysed by apyrase: 124682549, 124702510; apyrase: 124649809, 124681545, 124702375, 124672972, 124673422, 124674141, 124675726, 124647286, 124649011.
- UTP => UMP. UTP + H2O <=> UMP + Diphosphate (R00662, EC 3.6.1.9). Catalysed by ectonucleotide pyrophosphatase/phosphodiesterase family member 1/3: 124664908, 124678945, 124670070, 124670147.
- CTP => CMP. CTP + H2O <=> CMP + Diphosphate (R00515, EC 3.6.1.9). Catalysed by ectonucleotide pyrophosphatase/phosphodiesterase family member 1/3: 124664908, 124678945, 124670070, 124670147.
- Cytidine => CMP. ATP + Cytidine <=> ADP + CMP (R00513, EC 2.7.1.48). Catalysed by uridine kinase: 124692156, 124651416, 124692965, 124652073, 124703546, 124660182.
- CMP => Cytidine. CMP + H2O <=> Cytidine + Orthophosphate (R00511, EC 3.1.3.5, 3.1.3.91). Catalysed by 5'/3'-nucleotidase: 124665406, 124677566; 7-methylguanosine nucleotidase: 124699908, 124653952.
- Cytidine => CMP. UTP + Cytidine <=> UDP + CMP (R00516). Catalysed by uridine kinase: 124692156, 124651416, 124692965, 124652073, 124703546, 124660182.
- CMP <=> CDP. ATP + CMP <=> ADP + CDP (R00512, EC 2.7.4.14). Catalysed by UMP-CMP kinase: 124665642, 124671229, 124671524, 124671539, 124673808, 124660992, 124674970, 124675124, 124676487.
- CDP => CMP. CDP + H2O <=> CMP + Orthophosphate (R00514, EC 3.6.1.5). Catalysed by apyrase: 124682549, 124702510; apyrase: 124649809, 124681545, 124702375, 124672972, 124673422, 124674141, 124675726, 124647286, 124649011.
- dCTP => dCMP. dCTP + H2O <=> dCMP + Diphosphate (R01668, EC 3.6.1.12). Catalysed by dCTP diphosphatase: 124678036, 124678138, 124678259, 124687192, 124687704.
- dCMP => dUMP. dCMP + H2O <=> dUMP + Ammonia (R01663, EC 3.5.4.12). Catalysed by dCMP deaminase: 124667974, 124668427.
- dCMP => Deoxycytidine. dCMP + H2O <=> Deoxycytidine + Orthophosphate (R01664, EC 3.1.3.5, 3.1.3.89). Catalysed by 5'/3'-nucleotidase: 124665406, 124677566; 5'-deoxynucleotidase: 124691843, 124665503, 124674340, 124687987.
- dCMP <=> dCDP. ATP + dCMP <=> ADP + dCDP (R01665, EC 2.7.4.14). Catalysed by UMP-CMP kinase: 124665642, 124671229, 124671524, 124671539, 124673808, 124660992, 124674970, 124675124, 124676487.
- 2'-Deoxy-5-hydroxymethylcytidine-5'-diphosphate => 2'-Deoxy-5-hydroxymethylcytidine-5'-triphosphate. 2'-Deoxy-5-hydroxymethylcytidine-5'-diphosphate + ATP <=> 2'-Deoxy-5-hydroxymethylcytidine-5'-triphosphate + ADP (R00139, EC 2.7.4.6). Catalysed by nucleoside-diphosphate kinase: 124652387, 124654352, 124670324, 124708896, 124648080.
- Deoxycytidine => Deoxyuridine. Deoxycytidine + H2O <=> Deoxyuridine + Ammonia (R02485, EC 3.5.4.5). Catalysed by cytidine deaminase: 124666926, 124663801.
- Cytidine => CMP. GTP + Cytidine <=> GDP + CMP (R00517, EC 2.7.1.48). Catalysed by uridine kinase: 124692156, 124651416, 124692965, 124652073, 124703546, 124660182.
- Cytidine => CMP. dATP + Cytidine <=> dADP + CMP (R01548). Catalysed by uridine kinase: 124692156, 124651416, 124692965, 124652073, 124703546, 124660182.
- Cytidine => Uridine. Cytidine + H2O <=> Uridine + Ammonia (R01878, EC 3.5.4.5). Catalysed by cytidine deaminase: 124666926, 124663801.
- Cytidine => CMP. dGTP + Cytidine <=> dGDP + CMP (R02091). Catalysed by uridine kinase: 124692156, 124651416, 124692965, 124652073, 124703546, 124660182.
- Cytidine => CMP. dCTP + Cytidine <=> dCDP + CMP (R02371). Catalysed by uridine kinase: 124692156, 124651416, 124692965, 124652073, 124703546, 124660182.
- Cytidine => CMP. dUTP + Cytidine <=> dUDP + CMP (R02372). Catalysed by uridine kinase: 124692156, 124651416, 124692965, 124652073, 124703546, 124660182.
- CTP => CDP. CTP + H2O <=> CDP + Orthophosphate (R00569, EC 3.6.1.5). Catalysed by apyrase: 124682549, 124702510; apyrase: 124649809, 124681545, 124702375, 124672972, 124673422, 124674141, 124675726, 124647286, 124649011.
- 3'-UMP => Uridine. 3'-UMP + H2O <=> Uridine + Orthophosphate (R01877, EC 3.1.3.6). Catalysed by 5'/3'-nucleotidase: 124665406, 124677566.
- 3'-CMP => Cytidine. 3'-CMP + H2O <=> Cytidine + Orthophosphate (R02370, EC 3.1.3.6). Catalysed by 5'/3'-nucleotidase: 124665406, 124677566.

## Compounds on the reference map, across all species
UDP; DNA; RNA; CMP; CTP; L-Glutamine; UTP; Urea; beta-Alanine; UMP; Uracil; CDP; 5-Phospho-alpha-D-ribose 1-diphosphate; Carbamoyl phosphate; Thymine; Thymidine; 3-Oxopropanoate; dCMP; Orotate; Uridine; (S)-Dihydroorotate; dTDP; dTMP; dUMP; Cytosine; Malonate; 5,6-Dihydrouracil; N-Carbamoyl-L-aspartate; dCTP; dTTP; dUTP; Cytidine; Deoxyuridine; 2-Deoxy-D-ribose 1-phosphate; dCDP; Barbiturate; Deoxycytidine; 3',5'-Cyclic CMP; 3-Hydroxypropanoate; Orotidine 5'-phosphate; Pseudouridine 5'-phosphate; (R)-3-Amino-2-methylpropanoate; dUDP; 3'-UMP; Carbamate; Pseudouridine; Methylmalonate; 2',3'-Cyclic CMP; 2',3'-Cyclic UMP; 5-Methylcytosine; 3-Ureidopropionate; 5-Hydroxymethyldeoxycytidylate; 5-Methylbarbiturate; 3'-CMP; P1,P4-Bis(5'-uridyl) tetraphosphate; 2'-Deoxy-5-hydroxymethylcytidine-5'-diphosphate; 2'-Deoxy-5-hydroxymethylcytidine-5'-triphosphate; 3-Oxo-3-ureidopropanoate; (Z)-3-Ureidoacrylate peracid; (Z)-3-Peroxyaminoacrylate; Aminoacrylate; Ureidoacrylate; 3-Oxo-3-ureidoisobutyrate; (R)-5,6-Dihydrothymine; (R)-3-Ureidoisobutyrate; 3',5'-Cyclic UMP

Name of this pathway: Pyrimidine metabolism - Lolium rigidum (rigid ryegrass)
KEGG pathway lrd00240
Class: Metabolism > Nucleotide metabolism

## Modules complete in this genome
- Pyrimidine degradation, uracil => beta-alanine, thymine => 3-aminoisobutanoate (M00046)
- Pyrimidine ribonucleotide biosynthesis, UMP => UDP/UTP,CDP/CTP (M00052)
- Deoxyribonucleotide biosynthesis, ADP/GDP/CDP/UDP => dATP/dGTP/dCTP/dUTP (M00053)
- Pyrimidine deoxyribonucleotide biosynthesis, UDP => dTTP (M00938)

## Related pathways
- Pentose phosphate pathway; Arginine biosynthesis; Alanine, aspartate and glutamate metabolism; Valine, leucine and isoleucine degradation; beta-Alanine metabolism
